Organism: Micromonospora acroterricola. Proteins placed by automatic annotation (unreviewed entries).

Member: thymidylate synthase (FAD) (EC 2.1.1.148). Genes: thyX (DKT68_30740, A0A317CQ96)
  dUMP + (6R)-5,10-methylene-5,6,7,8-tetrahydrofolate + NADPH + H(+) = dTMP + (6S)-5,6,7,8-tetrahydrofolate + NADP(+) [RHEA:29043]

Pathway: dTTP biosynthesis (pyrimidine metabolism) in Micromonospora acroterricola.
